Chorismate biosynthesis in Runella slithyformis DSM 19594

Class: Metabolic intermediate biosynthesis. Proteins placed by automatic annotation (unreviewed entries).

Sub-pathway: chorismate from D-erythrose 4-phosphate and phosphoenolpyruvate
Step 3 of 7: 3-dehydroquinate dehydratase (EC 4.2.1.10). Genes: aroQ (Runsl_5625, A0A7U3ZRA2)
  3-dehydroquinate = 3-dehydroshikimate + H2O [RHEA:21096]
Step 5 of 7: shikimate kinase (EC 2.7.1.71). Genes: aroK (Runsl_5418, A0A7U3ZQW6)
  shikimate + ATP = 3-phosphoshikimate + ADP + H(+) [RHEA:13121]
Step 6 of 7: 3-phosphoshikimate 1-carboxyvinyltransferase (EC 2.5.1.19). Genes: aroA (Runsl_2658, A0A7U3ZKV1)
  3-phosphoshikimate + phosphoenolpyruvate = 5-O-(1-carboxyvinyl)-3-phosphoshikimate + phosphate [RHEA:21256]
Step 7 of 7: chorismate synthase (EC 4.2.3.5). Genes: aroC (Runsl_1435, A0A7U4E4T9)
  5-O-(1-carboxyvinyl)-3-phosphoshikimate = chorismate + phosphate [RHEA:21020]
